Cilium Assembly

Organism: Schizosaccharomyces pombe
Source: Reactome R-SPO-5617833; GO: cilium assembly (GO:0060271)

Inferred computationally, by protein orthology, from the curated human pathway; names of forms and residue numbers follow that pathway's proteins.

Part of: Organelle biogenesis and maintenance
Contains the pathways:
- Assembly of the 9+0 primary cilium

Evidence (PubMed): 23351793, 20145001, 19575670, 20395968, 20399632, 24296415, 17955020, 25040720, 22118932, 21427764, 22389062, 23945166, 22653444

Participating genes (sub-pathways included) (4): SPBC211.03c, arf1, sec2, ypt3